# Glycerophospholipid metabolism - Kosakonia pseudosacchari
KEGG pathway kpse00564
Organism: Kosakonia pseudosacchari (Prokaryotes > Bacteria > Enterobacteria > Kosakonia)
Projected from a reference pathway through KEGG orthologs, so not all of it need apply to this organism.
Class: Metabolism > Lipid metabolism

[Phosphatidylethanolamine (PE) biosynthesis, PA => PS => PE (module M00093, complete in this genome)]
(1) Phosphatidate => CDP-diacylglycerol. CTP + Phosphatidate <=> Diphosphate + CDP-diacylglycerol (R01799, EC 2.7.7.41). Catalysed by phosphatidate cytidylyltransferase: cdsA (IP581_04115).
(2) CDP-diacylglycerol => Phosphatidylserine. CDP-diacylglycerol + L-Serine <=> CMP + Phosphatidylserine (R01800, EC 2.7.8.8). Catalysed by CDP-diacylglycerol---serine O-phosphatidyltransferase: pssA (IP581_17040).
(3) Phosphatidylserine => Phosphatidylethanolamine. Phosphatidylserine <=> Phosphatidylethanolamine + CO2 (R02055, EC 4.1.1.65). Catalysed by phosphatidylserine decarboxylase: psd (IP581_02070).

[Further reactions]
1,2-Diacyl-sn-glycerol => Phosphatidate. ATP + 1,2-Diacyl-sn-glycerol <=> ADP + Phosphatidate (R02240, EC 2.7.1.107). Catalysed by diacylglycerol kinase (ATP): IP581_01450, IP581_12695.
Phosphatidylcholine => 1-Acyl-sn-glycero-3-phosphocholine. Phosphatidylcholine + H2O <=> 1-Acyl-sn-glycero-3-phosphocholine + Fatty acid (R01315, EC 3.1.1.4). Catalysed by phospholipase A1/A2: pldA (IP581_00895).
Phosphatidylcholine => 2-Acyl-sn-glycero-3-phosphocholine. Phosphatidylcholine + H2O <=> 2-Acyl-sn-glycero-3-phosphocholine + Fatty acid (R01316, EC 3.1.1.32). Catalysed by phospholipase A1/A2: pldA.
sn-Glycero-3-phosphocholine => sn-Glycerol 3-phosphate + Choline. sn-Glycero-3-phosphocholine + H2O <=> Choline + sn-Glycerol 3-phosphate (R01030, EC 3.1.4.46). Catalysed by glycerophosphoryl diester phosphodiesterase: glpQ (IP581_15460), ugpQ (IP581_21695).
sn-Glycerol 3-phosphate <=> Glycerone phosphate. sn-Glycerol 3-phosphate + NAD+ <=> Glycerone phosphate + NADH + H+ (R00842, EC 1.1.1.94). Catalysed by glycerol-3-phosphate dehydrogenase (NAD(P)+): gpsA (IP581_22460).
1-Acyl-sn-glycerol 3-phosphate => Phosphatidate. Phosphatidate + CoA <=> 1-Acyl-sn-glycerol 3-phosphate + Acyl-CoA (R02241, EC 2.3.1.51). Catalysed by 1-acyl-sn-glycerol-3-phosphate acyltransferase: plsC (IP581_19650).
sn-Glycerol 3-phosphate <=> Glycerone phosphate. sn-Glycerol 3-phosphate + NADP+ <=> Glycerone phosphate + NADPH + H+ (R00844, EC 1.1.1.94). Catalysed by glycerol-3-phosphate dehydrogenase (NAD(P)+): gpsA.
sn-Glycerol 3-phosphate <=> Glycerone phosphate. sn-Glycerol 3-phosphate + FAD <=> Glycerone phosphate + FADH2 (R00848, EC 1.1.5.3). Catalysed by glycerol-3-phosphate dehydrogenase: glpA (IP581_15470), glpD (IP581_21615); glycerol-3-phosphate dehydrogenase subunit B: glpB (IP581_15475); glycerol-3-phosphate dehydrogenase subunit C: glpC (IP581_15480).
sn-Glycerol 3-phosphate => 1-Acyl-sn-glycerol 3-phosphate. sn-Glycerol 3-phosphate + Acyl-CoA <=> 1-Acyl-sn-glycerol 3-phosphate + CoA (R00851, EC 2.3.1.15). Catalysed by glycerol-3-phosphate O-acyltransferase: plsB (IP581_01445).
sn-Glycerol 3-phosphate => 1-Acyl-sn-glycerol 3-phosphate. Acyl phosphate + sn-Glycerol 3-phosphate <=> 1-Acyl-sn-glycerol 3-phosphate + Orthophosphate (R12241, EC 2.3.1.275). Catalysed by acyl phosphate:glycerol-3-phosphate acyltransferase: plsY (IP581_19820).
Phosphatidylserine => 2-Acyl-sn-glycero-3-phosphoserine. Phosphatidylserine + H2O <=> 2-Acyl-sn-glycero-3-phosphoserine + Fatty acid (R04034, EC 3.1.1.32). Catalysed by phospholipase A1/A2: pldA.
Ethanolamine <=> Acetaldehyde. Ethanolamine <=> Acetaldehyde + Ammonia (R00749, EC 4.3.1.7). Catalysed by ethanolamine ammonia-lyase large subunit: IP581_04755; ethanolamine ammonia-lyase small subunit: eutC (IP581_04750).
Phosphatidylethanolamine => 1-Acyl-sn-glycero-3-phosphoethanolamine. Phosphatidylethanolamine + H2O <=> 1-Acyl-sn-glycero-3-phosphoethanolamine + Fatty acid (R02053, EC 3.1.1.4). Catalysed by phospholipase A1/A2: pldA.
sn-Glycero-3-phosphoethanolamine => Ethanolamine + sn-Glycerol 3-phosphate. sn-Glycero-3-phosphoethanolamine + H2O <=> Ethanolamine + sn-Glycerol 3-phosphate (R01470, EC 3.1.4.46). Catalysed by glycerophosphoryl diester phosphodiesterase: glpQ, ugpQ.
Phosphatidylethanolamine => 2-Acyl-sn-glycero-3-phosphoethanolamine. Phosphatidylethanolamine + H2O <=> 2-Acyl-sn-glycero-3-phosphoethanolamine + Fatty acid (R02054, EC 3.1.1.32). Catalysed by phospholipase A1/A2: pldA.
2-Acyl-sn-glycero-3-phosphoethanolamine => Phosphatidylethanolamine. Acyl-[acyl-carrier protein] + 2-Acyl-sn-glycero-3-phosphoethanolamine <=> Acyl-carrier protein + Phosphatidylethanolamine (R04864, EC 2.3.1.40). Catalysed by acyl-[acyl-carrier-protein]-phospholipid O-acyltransferase / long-chain-fatty-acid--[acyl-carrier-protein] ligase: aas (IP581_18655).
CDP-diacylglycerol => Phosphatidate. CDP-diacylglycerol + H2O <=> CMP + Phosphatidate (R01797, EC 3.6.1.26). Catalysed by CDP-diacylglycerol pyrophosphatase: IP581_00415.
CDP-diacylglycerol => Phosphatidylglycerophosphate. CDP-diacylglycerol + sn-Glycerol 3-phosphate <=> CMP + Phosphatidylglycerophosphate (R01801, EC 2.7.8.5). Catalysed by CDP-diacylglycerol---glycerol-3-phosphate 3-phosphatidyltransferase: pgsA (IP581_13880).
Phosphatidylglycerophosphate => Phosphatidylglycerol. Phosphatidylglycerophosphate + H2O <=> Phosphatidylglycerol + Orthophosphate (R02029, EC 3.1.3.27). Catalysed by phosphatidylglycerophosphatase A: pgpA (IP581_05050); phosphatidylglycerophosphatase B: pgpB (IP581_12145); phosphatidylglycerophosphatase C: yfhb (IP581_16915).
Phosphatidylglycerol => Cardiolipin. 2 Phosphatidylglycerol <=> Cardiolipin + Glycerol (R07390, EC 2.7.8.-). Catalysed by cardiolipin synthase A/B: clsB (IP581_07035), cls (IP581_12295).

[Other genes on the map]
pldB (IP581_00915): lysophospholipase L2 [K01048; EC 3.1.1.5]

[Modules complete in this genome]
Phosphatidylethanolamine (PE) biosynthesis, PA => PS => PE (M00093)
